Flp/Tad pili in Candidatus Formimonas warabiya DCMF

Genome GCF_002777255.1 (Clostridia); 8 of 12 orthologous groups present.

- CpaA, Flp/Tad pilus assembly peptidase CpaA/TadV (COG4960): DCMF_RS15725 (WP_148135299.1, 169 aa)
- CpaB, Flp/Tad pilus assembly protein CpaB/RcpC (COG3745): DCMF_RS15710 (WP_148135296.1, 259 aa)
- CpaE, Flp/Tad pilus assembly ATPase CpaE/TadZ, contains N-terminal REC/TadZ_N domain (COG4963): DCMF_RS15705 (WP_148135295.1, 420 aa)
- CpaF, Flp/Tad pilus assembly ATPase CpaF/TadA (COG4962): DCMF_RS15700 (WP_148135294.1, 450 aa)
- Flp, Flp/Tad pilus pilin protein Flp (COG3847): DCMF_RS15730 (WP_214658645.1, 58 aa)
- TadB, Flp/Tad pilus assembly platform protein TadB (COG4965): DCMF_RS15695 (WP_236860340.1, 317 aa)
- TadC, Flp/Tad pilus assembly platform protein TadC (COG2064): DCMF_RS15690 (WP_214658644.1, 307 aa)
- TadD, Flp/Tad pilus assembly pilotin TadD, contains TPR repeats (COG5010): DCMF_RS03640 (WP_148133166.1, 640 aa)
Not found in this genome: CpaC (COG4964), RcpB (COG6008), TadE (COG4961), TadF (COG6007)
